# RNA degradation - Klebsiella africana
KEGG pathway kar03018
Organism: Klebsiella africana (Prokaryotes > Bacteria > Enterobacteria > Klebsiella)
Genes are placed on KEGG's reference pathway by orthology. The organism may not use every step.
Class: Genetic Information Processing > Folding, sorting and degradation

Genes
pfkA (LGL98_24550): 6-phosphofructokinase [K00850; EC 2.7.1.11]
LGL98_24705: 6-phosphofructokinase [K00850; EC 2.7.1.11]
ppk1 (LGL98_06535): polyphosphate kinase 1 [K00937; EC 2.7.4.1]
pnp (LGL98_02780): polyribonucleotide nucleotidyltransferase [K00962; EC 2.7.7.8]
pcnB (LGL98_20715): polynucleotide adenylyltransferase PcnB [K00970; EC 2.7.7.19]
eno (LGL98_04960): phosphopyruvate hydratase [K01689; EC 4.2.1.11]
rho (LGL98_24250): transcription termination factor Rho [K03628]
recQ (LGL98_24080): ATP-dependent DNA helicase RecQ [K03654; EC 5.6.2.4]
hfq (LGL98_22835): host factor-I protein [K03666]
rhlB (LGL98_24260): ATP-dependent RNA helicase RhlB [K03732; EC 5.6.2.7]
dnaK (LGL98_21345): molecular chaperone DnaK [K04043]
groL (LGL98_23020): chaperonin GroEL [K04077; EC 5.6.1.7]
deaD (LGL98_02795): ATP-dependent RNA helicase DeaD [K05592; EC 5.6.2.7]
rne (LGL98_15820): ribonuclease E [K08300; EC 3.1.26.12]
rppH (LGL98_04435): putative (di)nucleoside polyphosphate hydrolase [K08311; EC 3.6.1.-]
rhlE (LGL98_17130): ATP-dependent RNA helicase RhlE [K11927; EC 5.6.2.7]
rnr (LGL98_22795): ribonuclease R [K12573; EC 3.1.13.1]
ppk2 (LGL98_11690): polyphosphate kinase 2 [K22468; EC 2.7.4.34]
